Methylglyoxal degradation in Cebus imitator

Class: Secondary metabolite metabolism. Proteins placed by automatic annotation (unreviewed entries).

Sub-pathway: (R)-lactate from methylglyoxal
Step 1 of 2: lactoylglutathione lyase (EC 4.4.1.5). Genes: GLO1 (A0A2K5RUJ2)
  (R)-S-lactoylglutathione = methylglyoxal + glutathione [RHEA:19069]
